Peptidoglycan biosynthesis in Luteimonas salinisoli

Class: Cell wall biogenesis. Proteins placed by automatic annotation (unreviewed entries).

Member: D-alanine--D-alanine ligase (EC 6.3.2.4). Genes: ddl (H0E84_18510, A0A853JI33)
  2 D-alanine + ATP = D-alanyl-D-alanine + ADP + phosphate + H(+) [RHEA:11224]
Member: UDP-N-acetylmuramate dehydrogenase (EC 1.3.1.98). Genes: murB (H0E84_00335, A0A853J702)
  UDP-N-acetyl-alpha-D-muramate + NADP(+) = UDP-N-acetyl-3-O-(1-carboxyvinyl)-alpha-D-glucosamine + NADPH + H(+) [RHEA:12248]
Member: UDP-N-acetylmuramoyl-L-alanine--D-glutamate ligase (EC 6.3.2.9); UDP-N-acetylmuramoyl-L-alanine--L-glutamate ligase (EC 6.3.2.53). Genes: murD2 (H0E84_08570, A0A853JCX6)
  UDP-N-acetyl-alpha-D-muramoyl-L-alanine + D-glutamate + ATP = UDP-N-acetyl-alpha-D-muramoyl-L-alanyl-D-glutamate + ADP + phosphate + H(+) [RHEA:16429]
  UDP-N-acetyl-alpha-D-muramoyl-L-alanine + L-glutamate + ATP = UDP-N-acetyl-alpha-D-muramoyl-L-alanyl-L-glutamate + ADP + phosphate + H(+) [RHEA:58816]
Member: UDP-N-acetylglucosamine 1-carboxyvinyltransferase (EC 2.5.1.7). Genes: murA (H0E84_13905, A0A853JG51)
  phosphoenolpyruvate + UDP-N-acetyl-alpha-D-glucosamine = UDP-N-acetyl-3-O-(1-carboxyvinyl)-alpha-D-glucosamine + phosphate [RHEA:18681]
Member: UDP-N-acetylmuramate--L-alanine ligase (EC 6.3.2.8). Genes: murC (H0E84_18515, A0A853JG46)
  UDP-N-acetyl-alpha-D-muramate + L-alanine + ATP = UDP-N-acetyl-alpha-D-muramoyl-L-alanine + ADP + phosphate + H(+) [RHEA:23372]
Member: UDP-N-acetylmuramoyl-L-alanyl-D-glutamate--2,6-diaminopimelate ligase (EC 6.3.2.13). Genes: murE (H0E84_18535, A0A853JIL0)
  UDP-N-acetyl-alpha-D-muramoyl-L-alanyl-D-glutamate + meso-2,6-diaminopimelate + ATP = UDP-N-acetyl-alpha-D-muramoyl-L-alanyl-gamma-D-glutamyl-meso-2,6-diaminopimelate + ADP + phosphate + H(+) [RHEA:23676]
Member: peptidoglycan glycosyltransferase (EC 2.4.99.28). Genes: pbpC (H0E84_06005, A0A853JAY4), rodA (H0E84_11375, A0A853JCI7), mrcB (H0E84_10180, A0A853JDD2), mtgA (H0E84_18100, A0A853JFY4), ftsW (H0E84_18520, A0A853JI04), H0E84_17690 (A0A853JII2)
  [GlcNAc-(1->4)-Mur2Ac(oyl-L-Ala-gamma-D-Glu-L-Lys-D-Ala-D-Ala)](n)-di-trans,octa-cis-undecaprenyl diphosphate + beta-D-GlcNAc-(1->4)-Mur2Ac(oyl-L-Ala-gamma-D-Glu-L-Lys-D-Ala-D-Ala)-di-trans,octa-cis-undecaprenyl diphosphate = [GlcNAc-(1->4)-Mur2Ac(oyl-L-Ala-gamma-D-Glu-L-Lys-D-Ala-D-Ala)](n+1)-di-trans,octa-cis-undecaprenyl diphosphate + di-trans,octa-cis-undecaprenyl diphosphate + H(+) [RHEA:23708]
Member: UDP-N-acetylmuramoyl-tripeptide--D-alanyl-D-alanine ligase (EC 6.3.2.10). Genes: murF (H0E84_18530, A0A853JG87)
  D-alanyl-D-alanine + UDP-N-acetyl-alpha-D-muramoyl-L-alanyl-gamma-D-glutamyl-meso-2,6-diaminopimelate + ATP = UDP-N-acetyl-alpha-D-muramoyl-L-alanyl-gamma-D-glutamyl-meso-2,6-diaminopimeloyl-D-alanyl-D-alanine + ADP + phosphate + H(+) [RHEA:28374]
Member: phospho-N-acetylmuramoyl-pentapeptide-transferase (EC 2.7.8.13). Genes: mraY (H0E84_18525, A0A853JHM2)
  UDP-N-acetyl-alpha-D-muramoyl-L-alanyl-gamma-D-glutamyl-meso-2,6-diaminopimeloyl-D-alanyl-D-alanine + di-trans,octa-cis-undecaprenyl phosphate = di-trans,octa-cis-undecaprenyl diphospho-N-acetyl-alpha-D-muramoyl-L-alanyl-D-glutamyl-meso-2,6-diaminopimeloyl-D-alanyl-D-alanine + UMP [RHEA:28386]
Member: undecaprenyldiphospho-muramoylpentapeptide beta-N-acetylglucosaminyltransferase (EC 2.4.1.227). Genes: murG (H0E84_01510, A0A853J8F4)
  di-trans,octa-cis-undecaprenyl diphospho-N-acetyl-alpha-D-muramoyl-L-alanyl-D-glutamyl-meso-2,6-diaminopimeloyl-D-alanyl-D-alanine + UDP-N-acetyl-alpha-D-glucosamine = di-trans,octa-cis-undecaprenyl diphospho-[N-acetyl-alpha-D-glucosaminyl-(1->4)]-N-acetyl-alpha-D-muramoyl-L-alanyl-D-glutamyl-meso-2,6-diaminopimeloyl-D-alanyl-D-alanine + UDP + H(+) [RHEA:31227]
Member: UDP-N-acetyl-alpha-D-muramoyl-L-alanyl-L-glutamate epimerase (EC 5.1.1.23). Genes: murL (H0E84_08575, A0A853JCU1)
  UDP-N-acetyl-alpha-D-muramoyl-L-alanyl-L-glutamate + ATP + H2O = UDP-N-acetyl-alpha-D-muramoyl-L-alanyl-D-glutamate + AMP + diphosphate + H(+) [RHEA:58812]
Other members. Genes: murJ (H0E84_02155, A0A853J8V9), H0E84_11360 (A0A853JEJ4), H0E84_17770 (A0A853JFV8), H0E84_15800 (A0A853JGK0), ftsI (H0E84_18540, A0A853JIV0)
